ubiquinol-9 biosynthesis (eukaryotic)

Organism: Zea mays B73
Source: MaizeGDB_E2P2_B73 E2P2 pathway table (computationally predicted pathway/genome database)

Reaction steps:
1. all-trans-nonaprenyl diphosphate + 4-hydroxybenzoate => 3-nonaprenyl-4-hydroxybenzoate + diphosphate (EC 2.5.1.39; 2.5.1.39-RXN)
   enzyme: 4-hydroxybenzoate polyprenyltransferase, encoded by Zm00001eb190740
2. 3-nonaprenyl-4-hydroxybenzoate + dioxygen + NADPH + H+ => 3,4-dihydroxy-5-all-trans-nonaprenylbenzoate + H2O + NADP+ (EC 1.14.13; RXN-9278)
   no enzyme is linked to this step in the database
3. S-adenosyl-L-methionine + 3,4-dihydroxy-5-all-trans-nonaprenylbenzoate => H+ + 3-methoxy-4-hydroxy-5-all-trans-nonaprenylbenzoate + S-adenosyl-L-homocysteine (EC 2.1.1.114; RXN-9281)
   enzyme: polyprenyldihydroxybenzoate methyltransferase, encoded by Zm00001eb347960, Zm00001eb347980, Zm00001eb347990, Zm00001eb348000, Zm00001eb348020, Zm00001eb348030, Zm00001eb348170, Zm00001eb348180, Zm00001eb376720
4. H+ + 3-methoxy-4-hydroxy-5-all-trans-nonaprenylbenzoate => 2-methoxy-6-(all-trans-nonaprenyl)phenol + CO2 (EC 4.1.1; RXN-9284)
   no enzyme is linked to this step in the database
5. 2-methoxy-6-(all-trans-nonaprenyl)phenol + dioxygen + a reduced two electron carrier => 2-methoxy-6-all trans-nonaprenyl-1,4-benzoquinol + H2O + an oxidized electron carrier (EC 1.14.18; RXN-9241)
   no enzyme is linked to this step in the database
6. S-adenosyl-L-methionine + 2-methoxy-6-all trans-nonaprenyl-1,4-benzoquinol => H+ + 6-methoxy-3-methyl-2-all-trans-nonaprenyl-1,4-benzoquinol + S-adenosyl-L-homocysteine (EC 2.1.1.201; RXN-9242)
   enzyme: 2-methoxy-6-polyprenyl-1,4-benzoquinol methylase, encoded by Zm00001eb302180, Zm00001eb362110, Zm00001eb398140
7. 6-methoxy-3-methyl-2-all-trans-nonaprenyl-1,4-benzoquinol + dioxygen + a reduced two electron carrier => 3-demethylubiquinol-9 + H2O + an oxidized electron carrier (EC 1.14.99; RXN-9243)
   no enzyme is linked to this step in the database
8. S-adenosyl-L-methionine + 3-demethylubiquinol-9 => H+ + ubiquinol-9 + S-adenosyl-L-homocysteine (EC 2.1.1.64; 2.1.1.64-RXN)
   enzyme: 3-demethylubiquinol 3-O-methyltransferase, encoded by Zm00001eb347960, Zm00001eb347980, Zm00001eb347990, Zm00001eb348000, Zm00001eb348020, Zm00001eb348030, Zm00001eb348170, Zm00001eb348180, Zm00001eb376720

Genes (13): Zm00001eb190740, Zm00001eb347960, Zm00001eb347980, Zm00001eb347990, Zm00001eb348000, Zm00001eb348020, Zm00001eb348030, Zm00001eb348170, Zm00001eb348180, Zm00001eb376720, Zm00001eb302180, Zm00001eb362110, Zm00001eb398140

Identifier: PWY-5871
Synonyms: Q9 biosynthesis; ubiquinone-9 biosynthesis (eukaryotic)
Pathway class: Ubiquinol Biosynthesis
Evidence in the reference record: experimental
References: PMID 4338233, 4378394, 15784989, 12437513

Summary (from the reference record of this pathway):
General Information: In plants, the major prenylquinones are plastoquinone and ubiquinone. Although both prenylquinones share the structural feature of the trans-polyprenyl tail attached to a benzoquinone skeleton, their subcellular localization and biochemical roles are distinct. Ubiquinone exists in the inner membrane of the mitochondrion, and transfers electrons from the NADH dehydrogenase complex to the cytochrome b-c1 complex in the respiratory chain reaction (see aerobic respiration I (cytochrome c)). In addition to their function in electron transfer, both plasto- and ubiquinone, in reduced form, are involved in antioxidant activity [PMID 2352956, 7503545]. Although ubiquinone-9 is known to be synthesized in Arabidopsis very little is known concerning the different biosynthetic steps involved. The pathway presented here is based on a eukaryotic ubiquinone-9 biosynthesis pathway that has been studied in other organisms. General Background Ubiquinone (also known as coenzyme Q) is an isoprenoid quinone that functions as an electron carrier in membranes. In eukaryotes ubiquinone is found mostly within the inner mitochondrial membrane, where it functions in respiratory electron transport, transferring two electrons from either complex I (NADH dehydrogenase) or complex II (succinate-ubiquinone reductase) to complex III (bc1 complex). The quinone nucleus of ubiquinone is derived directly from 4-hydroxybenzoate, while the isoprenoid subunits of the polyisoprenoid tail are synthesized via the methylerythritol phosphate pathway I, which feeds isoprene units into the Polyprenyl Biosynthesis pathways. The number of isoprenoid subunits in the ubiquinone side chain vary in different species. For example, Saccharomyces cerevisiae S288c has 6 such subunits, Escherichia coli K12 has 8, rat and mouse have 9, and Homo sapiens has 10. The ubiquinones are often named according to the number of carbons in the side chain (e.g. ubi-30) or the number of isoprenoid subunits (e.g. Q-10). Following addition of the polyprenyl tail, the product (4-hydroxy-3-polyprenylbenzoate), is processed in three steps, namely decarboxylation, oxidation, and methylation. The prokaryotic and eukaryotic pathways differ in the order of these steps: in eukaryotes the compound is oxidized and methylated prior to decarboxylation; in prokaryotes the compound is first decarboxylated, followed by oxidation and methylation. The ubiquinone biosynthesis pathway has been elucidated primarily by the use of mutant strains that accumulate pathway intermediates; some of the enzymes in this pathway have not been biochemically characterized. About This Pathway ubiquinone-9 (Q-9) has been reported in different types of eukaryotic organisms. It is the only quinone found in many animals, including the common mammals mouse (Mus musculus) and rat (Rattus norvegicus), the fish Sander vitreus (walleye), the worm Caenorhabditis elegans [PMID 17482885], and certain insects, such as the house fly (Musca domestica) and the cabbage white butterfly Pieris rapae [PMID 13673033]. Q-9 is also synthesized by several fungal species. It has been found in the Basidiomycota species Puccinia coronata avenae f. sp. avenae, Pucciniastrum boehmeriae and Melampsora epitea, and the Ascomycota species Cyberlindnera jadinii [PMID 13673033] and Yarrowia lipolytica [PMID 3983092]. A recent study of the distribution of quinones in fungi belonging to the Eurotiales, Onygenales, and related genera, found that organisms belonging to the genus Thermoascus and Ascosphaera, as well as members of the Arthrodermataceae family, contain Q-9 [PMID 10768477]. In addition, Q-9 is found in plants, including Arabidopsis thaliana [PMID 12437513, 15784989] and in algae, including at least green algae (Cladophora) and brown algae [PMID 13673033]. For discussion of prokaryotic ubiquinone-9 biosynthesis, see the corresponding ubiquinone-9 biosynthesis (prokaryotic) pathway in MetaCyc.
